Organism: Planctomicrobium piriforme. Proteins placed by automatic annotation (unreviewed entries).

Sub-pathway: AMP from ADP
Step 1 of 1: adenylate kinase (EC 2.7.4.3). Genes: adk (SAMN05421753_11327, A0A1I3LPJ9)
  AMP + ATP = 2 ADP [RHEA:12973]

Sub-pathway: AMP from adenine
Step 1 of 1: adenine phosphoribosyltransferase (EC 2.4.2.7). Genes: apt (SAMN05421753_10651, A0A1I3FVK6)
  AMP + diphosphate = 5-phospho-alpha-D-ribose 1-diphosphate + adenine [RHEA:16609]

Pathway: AMP biosynthesis via salvage pathway (purine metabolism) in Planctomicrobium piriforme.
